FMN biosynthesis in Psychrobacter cryohalolentis K5

Class: Cofactor biosynthesis. Proteins placed by automatic annotation (unreviewed entries).

Sub-pathway: FMN from riboflavin (ATP route)
Step 1 of 1: riboflavin kinase (EC 2.7.1.26); FAD synthase (EC 2.7.7.2). Genes: Pcryo_2042 (Q1Q934)
  riboflavin + ATP = FMN + ADP + H(+) [RHEA:14357]
  FMN + ATP + H(+) = FAD + diphosphate [RHEA:17237]
